One subsystem of L4f_c (haecon-GEM), a genome-scale metabolic model of Haemonchus contortus: 37 reactions and 17 genes.

1. MAR06657, EC 1.14.14.1
   H+ + NADPH + O2 + retinoate → 18-hydroxy-all-trans-retinoate + H2O + NADP+  (cytosol)
   Genes: V3C99_014759 or V3C99_014761 or V3C99_015041 or V3C99_015153

2. MAR06658, EC 1.14.14.1
   H+ + NADPH + O2 + retinoate → 18-hydroxy-all-trans-retinoate + H2O + NADP+  (endoplasmic reticulum)
   Genes: V3C99_014759 or V3C99_014761 or V3C99_015041 or V3C99_015153

3. MAR06660
   retinoate → 9-cis-retinoate  (endoplasmic reticulum)

4. MAR06652, EC 1.2.1.36
   9-cis-retinoate + 2 H+ + NADH → 9-cis-retinal + H2O + NAD+  (endoplasmic reticulum)
   Genes: V3C99_013685 or V3C99_013686

5. MAR06654, EC 1.14.14.1
   9-cis-retinal + H+ + NADPH + O2 → H2O + NADP+ + 4-OH-9-cis-retinal  (endoplasmic reticulum)
   Note: reaction added by gap filling

6. MAR06656, EC 1.14.14.1
   H+ + NADPH + O2 + 4-OH-9-cis-retinal → 4-oxo-9-cis-retinal + 2 H2O + NADP+  (endoplasmic reticulum)
   Note: reaction added by gap filling

7. MAR06665, EC 1.14.-.-
   9-cis-retinoate + NADPH + O2 → 4-oxo-9-cis-retinoate + H+ + H2O + NADP+  (endoplasmic reticulum)
   Note: reaction added by gap filling

8. MAR06669, EC 2.4.1.17
   4-oxo-9-cis-retinoate + UDP-glucuronate → 4-oxo-9-cis-retinoyl-beta-glucuronide + UDP  (endoplasmic reticulum)
   Genes: V3C99_007209 or V3C99_007211 or V3C99_007213 or V3C99_007214 or V3C99_007216 or V3C99_007540

9. MAR06674, EC 1.2.1.36
   2 H+ + NADH + retinoate → 13-cis-retinal + H2O + NAD+  (endoplasmic reticulum)
   Genes: V3C99_013685 or V3C99_013686

10. MAR06673
   13-cis-retinal → retinal  (endoplasmic reticulum)

11. MAR06649, EC 1.14.14.1
   H+ + NADPH + O2 + retinal → 4-OH-retinal + H2O + NADP+  (endoplasmic reticulum)
   Note: reaction added by gap filling

12. MAR06678, EC 1.14.-.-
   13-cis-retinal + H+ + NADPH + O2 → 4-OH-13-cis-retinal + H2O + NADP+  (endoplasmic reticulum)
   Note: reaction added by gap filling

13. MAR08698
   2 H+ + NADPH + retinoate → H2O + NADP+ + retinal  (cytosol)

14. MAR06690
   PE-LD pool + retinal → APE + H+ + H2O  (cytosol)

15. MAR06691
   APE + H+ + retinal → A2PE-H2 + H2O  (cytosol)

16. MAR06692
   A2PE-H2 + FAD → A2PE + FADH2  (cytosol)

17. MAR06693
   A2PE + H2O → H+ + N-retinylidene-N-retinylethanolamine + phosphatidate-LD-PE pool  (cytosol)

18. MAR08702
   retinal → 9-cis-retinal  (cytosol)

19. 9-cis-retinol:NAD+ oxidoreductase, EC 1.1.1.105
   9-cis-retinal + H+ + NADH → 9-cis-retinol + NAD+  (cytosol)
   Genes: V3C99_004111 or V3C99_007878 or V3C99_015227 or V3C99_015840 or V3C99_016856

20. all-trans-Retinal 11-cis-trans-isomerase
   retinal → 11-cis-retinal  (cytosol)
   Note: reaction added by gap filling

21. 11-cis-retinol:NAD+ oxidoreductase, EC 1.1.1.105
   11-cis-retinal + H+ + NADH ⇌ 11-cis-retinol + NAD+  (cytosol)
   Genes: V3C99_004111 or V3C99_007878 or V3C99_015840 or V3C99_016856

22. 11-cis-retinol: NADP+ oxidoreductase, EC 1.1.1.105
   11-cis-retinal + H+ + NADPH ⇌ 11-cis-retinol + NADP+  (cytosol)
   Genes: V3C99_004111 or V3C99_007878 or V3C99_015840 or V3C99_016856

23. all-trans-Retinol 11-cis-trans-isomerase
   11-cis-retinol → retinol  (cytosol)

24. MAR06634, EC 1.14.-.-
   NADPH + O2 + retinol → 4-oxoretinol + H+ + H2O + NADP+  (cytosol)
   Note: reaction added by gap filling

25. MAR06641, EC 1.14.-.-
   H+ + NADPH + O2 + retinol → 4-hydroxyvitamin A1 + H2O + NADP+  (cytosol)
   Note: reaction added by gap filling

26. MAR08699
   13-cis-retinoate + 2 H+ + NADPH → 13-cis-retinal + H2O + NADP+  (cytosol)

27. MAR06677, EC 1.14.-.-
   13-cis-retinal + H+ + NADPH + O2 → 4-OH-13-cis-retinal + H2O + NADP+  (cytosol)
   Note: reaction added by gap filling

28. MAR06642, EC 1.14.-.-
   H+ + NADPH + O2 + retinol → 4-hydroxyvitamin A1 + H2O + NADP+  (endoplasmic reticulum)
   Note: reaction added by gap filling

29. MAR06655, EC 1.14.14.1
   4-OH-9-cis-retinal + H+ + NADPH + O2 → 4-oxo-9-cis-retinal + 2 H2O + NADP+  (cytosol)
   Note: reaction added by gap filling

30. MAR06664, EC 1.14.-.-
   9-cis-retinoate + NADPH + O2 → 4-oxo-9-cis-retinoate + H+ + H2O + NADP+  (cytosol)
   Note: reaction added by gap filling

31. MAR06668, EC 2.4.1.17
   4-oxo-9-cis-retinoate + UDP-glucuronate → 4-oxo-9-cis-retinoyl-beta-glucuronide + UDP  (cytosol)
   Genes: V3C99_007209 or V3C99_007211 or V3C99_007213 or V3C99_007214 or V3C99_007216 or V3C99_007540

32. MAR06682, EC 1.14.-.-
   13-cis-retinoate + H+ + NADPH + O2 → 4-oxo-13-cis-retinoate + H2O + NADP+  (endoplasmic reticulum)
   Note: reaction added by gap filling

33. MAR06687, EC 1.14.-.-
   13-cis-retinoate + H+ + NADPH + O2 → 5,8-epoxy-13-cis-retinoate + H2O + NADP+  (cytosol)
   Note: reaction added by gap filling

34. MAR06700, EC 1.14.-.-
   H+ + NADPH + O2 + retinoate → 4-hydroxy-all-trans-retinoate + H2O + NADP+  (cytosol)
   Note: reaction added by gap filling

35. MAR06702, EC 1.14.-.-
   4-hydroxy-all-trans-retinoate + H+ + NADPH + O2 → 4-oxo-all-trans-retinoate + 2 H2O + NADP+  (cytosol)
   Note: reaction added by gap filling

36. MAR06701, EC 1.14.-.-
   H+ + NADPH + O2 + retinoate → 4-hydroxy-all-trans-retinoate + H2O + NADP+  (endoplasmic reticulum)
   Note: reaction added by gap filling

37. MAR06703, EC 1.14.-.-
   4-hydroxy-all-trans-retinoate + H+ + NADPH + O2 → 4-oxo-all-trans-retinoate + 2 H2O + NADP+  (endoplasmic reticulum)
   Note: reaction added by gap filling

Genes: V3C99_004111, V3C99_007878, V3C99_015840, V3C99_016856, V3C99_015227, V3C99_013685, V3C99_013686, V3C99_014759, V3C99_014761, V3C99_015041, V3C99_015153, V3C99_007209, V3C99_007211, V3C99_007213, V3C99_007214, V3C99_007216, V3C99_007540

Subsystem: Retinol metabolism